Organism: Escherichia coli APEC O1. Proteins placed by automatic annotation (unreviewed entries).

Sub-pathway: sn-glycerol 3-phosphate from glycerol
Step 1 of 1: glycerol kinase (EC 2.7.1.30). Genes: glpK (APECO1_2543, A0A0H2Z4V7)
  glycerol + ATP = sn-glycerol 3-phosphate + ADP + H(+) [RHEA:21644]

Sub-pathway: glycerone phosphate from sn-glycerol 3-phosphate (anaerobic route)
Step 1 of 1: glycerol-3-phosphate dehydrogenase (EC 1.1.5.3). Genes: glpA (APECO1_4320, A0A0H2Z0U3)
  a quinone + sn-glycerol 3-phosphate = dihydroxyacetone phosphate + a quinol [RHEA:18977]

Pathway: glycerol degradation via glycerol kinase pathway (polyol metabolism) in Escherichia coli APEC O1.
